Organism: Nonomuraea dietziae. Proteins placed by automatic annotation (unreviewed entries).

Sub-pathway: (R)-pantoate from 3-methyl-2-oxobutanoate
Step 1 of 2: 3-methyl-2-oxobutanoate hydroxymethyltransferase (EC 2.1.2.11). Genes: panB (FHR33_007800, A0A7W5VH49)
  (6R)-5,10-methylene-5,6,7,8-tetrahydrofolate + 3-methyl-2-oxobutanoate + H2O = 2-dehydropantoate + (6S)-5,6,7,8-tetrahydrofolate [RHEA:11824]

Sub-pathway: (R)-pantothenate from (R)-pantoate and beta-alanine
Step 1 of 1: pantoate--beta-alanine ligase (AMP-forming) (EC 6.3.2.1). Genes: panC (FHR33_005718, A0A7W5Y9M9)
  (R)-pantoate + beta-alanine + ATP = (R)-pantothenate + AMP + diphosphate + H(+) [RHEA:10912]

Pathway: (R)-pantothenate biosynthesis (cofactor biosynthesis) in Nonomuraea dietziae.
